A KEGG organism pathway
Organism: Ningiella algicola (Prokaryotes > Bacteria > other Gammaproteobacteria > Ningiella)
Projected from a reference pathway through KEGG orthologs, so not all of it need apply to this organism.
Only part of this genome's gene assignments is listed here.

Reactions
- L-Aspartate => 4-Phospho-L-aspartate. ATP + L-Aspartate <=> ADP + 4-Phospho-L-aspartate (R00480, EC 2.7.2.4). Catalysed by bifunctional aspartokinase / homoserine dehydrogenase 1: thrA (PN836_008555).
- (2S,4S)-4-Hydroxy-2,3,4,5-tetrahydrodipicolinate => 2,3,4,5-Tetrahydrodipicolinate. 2,3,4,5-Tetrahydrodipicolinate + NAD+ + H2O <=> (2S,4S)-4-Hydroxy-2,3,4,5-tetrahydrodipicolinate + NADH + H+ (R04198, EC 1.17.1.8). Catalysed by 4-hydroxy-tetrahydrodipicolinate reductase: dapB (PN836_001255).
- (2S,4S)-4-Hydroxy-2,3,4,5-tetrahydrodipicolinate => 2,3,4,5-Tetrahydrodipicolinate. 2,3,4,5-Tetrahydrodipicolinate + NADP+ + H2O <=> (2S,4S)-4-Hydroxy-2,3,4,5-tetrahydrodipicolinate + NADPH + H+ (R04199, EC 1.17.1.8). Catalysed by 4-hydroxy-tetrahydrodipicolinate reductase: dapB.
- 2,3,4,5-Tetrahydrodipicolinate => N-Succinyl-2-L-amino-6-oxoheptanedioate. Succinyl-CoA + 2,3,4,5-Tetrahydrodipicolinate + H2O <=> CoA + N-Succinyl-2-L-amino-6-oxoheptanedioate (R04365, EC 2.3.1.117). Catalysed by 2,3,4,5-tetrahydropyridine-2,6-dicarboxylate N-succinyltransferase: dapD (PN836_007205).
- L-Homoserine <=> L-Aspartate 4-semialdehyde. L-Homoserine + NAD+ <=> L-Aspartate 4-semialdehyde + NADH + H+ (R01773, EC 1.1.1.3). Catalysed by bifunctional aspartokinase / homoserine dehydrogenase 1: thrA.
- L-Homoserine <=> L-Aspartate 4-semialdehyde. L-Homoserine + NADP+ <=> L-Aspartate 4-semialdehyde + NADPH + H+ (R01775, EC 1.1.1.3). Catalysed by bifunctional aspartokinase / homoserine dehydrogenase 1: thrA.

The pathway described above: Lysine biosynthesis - Ningiella algicola
KEGG pathway nix00300
Class: Metabolism > Amino acid metabolism
